A KEGG organism pathway
Organism: Thermodesulfovibrio obliviosus (Prokaryotes > Bacteria > Nitrospirota > Thermodesulfovibrio)
The steps and any description are KEGG's general ones. This genome's genes are matched to them by orthology.
Only part of this genome's gene assignments is listed here.

Reactions
* Nitrite => Ammonia. Ammonia + 2 H2O + 6 Ferricytochrome c <=> Nitrite + 6 Ferrocytochrome c + 6 H+ (R05712, EC 1.7.2.2). Catalysed by cytochrome c nitrite reductase small subunit: nrfH (V4D31_05225).
* Hydroxylamine => Ammonia. Ammonia + NAD+ + H2O <=> Hydroxylamine + NADH + H+ (R00143, EC 1.7.99.1). Catalysed by hydroxylamine reductase: hcp (V4D31_01045).

Name of this pathway: Nitrogen metabolism - Thermodesulfovibrio obliviosus
KEGG pathway tob00910
Class: Metabolism > Energy metabolism
